Redox homeostasis > low-molecular-weight scavengers > ascorbate biosynthesis > L-galactose dehydrogenase
Cyanidioschyzon merolae, MapMan bin assignment (Mercator4 X4, Ensembl Plants 39)

Identifier: 10.3.1.7
Parent bin: Redox homeostasis > low-molecular-weight scavengers > ascorbate biosynthesis

Genes assigned to this bin (1):
- CYME_CMK211C (hypothetical protein)
